Organism: Qipengyuania aquimaris. Proteins placed by automatic annotation (unreviewed entries).

Other members. Genes: GRI34_02665 (A0A6I4TH13)

Pathway: protein glycosylation (protein modification) in Qipengyuania aquimaris.
